# Arginine biosynthesis - Nematostella vectensis (starlet sea anemone)
KEGG pathway nve00220
Organism: Nematostella vectensis (starlet sea anemone) (Eukaryotes > Animals > other Eumetazoa > Cnidarians)
The steps and any description are KEGG's general ones. This genome's genes are matched to them by orthology.
Class: Metabolism > Amino acid metabolism

[Urea cycle (module M00029, complete in this genome)]
1. Ammonia => Carbamoyl phosphate. 2 ATP + Ammonia + CO2 + H2O <=> 2 ADP + Orthophosphate + Carbamoyl phosphate (R00149, EC 6.3.4.16). Catalysed by carbamoyl-phosphate synthase (ammonia): 5504557, 5515702.
2. Carbamoyl phosphate + L-Ornithine => L-Citrulline. Carbamoyl phosphate + L-Ornithine <=> Orthophosphate + L-Citrulline (R01398, EC 2.1.3.3). Catalysed by ornithine carbamoyltransferase: 5516660.
3. L-Citrulline + L-Aspartate => N-(L-Arginino)succinate. ATP + L-Citrulline + L-Aspartate <=> AMP + Diphosphate + N-(L-Arginino)succinate (R01954, EC 6.3.4.5). Catalysed by argininosuccinate synthase: 5504502.
4. N-(L-Arginino)succinate => L-Arginine + Fumarate. N-(L-Arginino)succinate <=> Fumarate + L-Arginine (R01086, EC 4.3.2.1). Catalysed by argininosuccinate lyase: 5506618.
5. L-Arginine => L-Ornithine + Urea. L-Arginine + H2O <=> L-Ornithine + Urea (R00551, EC 3.5.3.1). Catalysed by arginase: 5514961.

[Ornithine-ammonia cycle (module M00978, partly present)]
1. Ammonia => L-Glutamine. ATP + L-Glutamate + Ammonia <=> ADP + Orthophosphate + L-Glutamine (R00253, EC 6.3.1.2). Catalysed by glutamine synthetase: 5496163, 5497651, 5512306.
2. L-Glutamine => Carbamoyl phosphate. 2 ATP + L-Glutamine + HCO3- + H2O <=> 2 ADP + Orthophosphate + L-Glutamate + Carbamoyl phosphate (R00575, EC 6.3.5.5). Catalysed by carbamoyl-phosphate synthase / aspartate carbamoyltransferase / dihydroorotase: 5499589, 5509221.
3. Carbamoyl phosphate => L-Citrulline. Reaction R01398 (5516660), as in step 2 of module M00029.
4. L-Citrulline => N-(L-Arginino)succinate. Reaction R01954 (5504502), as in step 3 of module M00029.
5. N-(L-Arginino)succinate => L-Arginine. Reaction R01086 (5506618), as in step 4 of module M00029.
6. L-Arginine => CO2 + Ammonia. Reaction R13308. No gene is listed for this step.

[Further reactions]
* L-Glutamate => N-Acetyl-L-glutamate. Acetyl-CoA + L-Glutamate <=> CoA + N-Acetyl-L-glutamate (R00259, EC 2.3.1.1). Catalysed by N-acetylglutamate synthase: 5504556.
* L-Glutamate <=> Ammonia. L-Glutamate + NAD+ + H2O <=> 2-Oxoglutarate + Ammonia + NADH + H+ (R00243, EC 1.4.1.3). Catalysed by glutamate dehydrogenase (NAD(P)+): 5512469.
* L-Glutamate <=> Ammonia. L-Glutamate + NADP+ + H2O <=> 2-Oxoglutarate + Ammonia + NADPH + H+ (R00248, EC 1.4.1.3). Catalysed by glutamate dehydrogenase (NAD(P)+): 5512469.
* L-Arginine <=> L-Citrulline. 2 L-Arginine + 4 Oxygen + 3 NADPH + 3 H+ <=> 2 Nitric oxide + 2 L-Citrulline + 3 NADP+ + 4 H2O (R00557, EC 1.14.13.39). Catalysed by nitric-oxide synthase, brain: 5511062.
* L-Glutamine => Ammonia. L-Glutamine + H2O <=> L-Glutamate + Ammonia (R00256, EC 6.3.5.5). Catalysed by carbamoyl-phosphate synthase / aspartate carbamoyltransferase / dihydroorotase: 5499589, 5509221.
* Urea => Ammonia + HCO3-. Urea + 2 H2O <=> HCO3- + 2 Ammonia (R13420, EC 3.5.1.5). Catalysed by urease: 5515206.
* 2-Oxoglutarate => L-Glutamate. L-Alanine + 2-Oxoglutarate <=> Pyruvate + L-Glutamate (R00258, EC 2.6.1.2). Catalysed by alanine transaminase: 5501232, 5506867.
* 2-Oxoglutarate => L-Glutamate. L-Aspartate + 2-Oxoglutarate <=> Oxaloacetate + L-Glutamate (R00355, EC 2.6.1.1). Catalysed by aspartate aminotransferase, cytoplasmic: 5505584; aspartate aminotransferase, mitochondrial: 5519557.

[Compounds on the reference map, across all species]
CO2; Ammonia; L-Glutamate; 2-Oxoglutarate; L-Aspartate; L-Arginine; L-Glutamine; L-Ornithine; Urea; Fumarate; Carbamoyl phosphate; L-Citrulline; N-Acetylornithine; N-Acetyl-L-glutamate; Urea-1-carboxylate; N-Acetyl-L-glutamate 5-semialdehyde; N-(L-Arginino)succinate; N-Acetyl-L-glutamate 5-phosphate; N-Acetyl-L-citrulline; LysW-L-glutamate; LysW-L-glutamyl 5-phosphate; LysW-L-glutamate 5-semialdehyde; LysW-L-ornithine

[Modules complete in this genome]
* Urea cycle (M00029)
* Arginine biosynthesis, ornithine => arginine (M00844)

[Related pathways]
* Citrate cycle (TCA cycle); Pyrimidine metabolism; Alanine, aspartate and glutamate metabolism; Arginine and proline metabolism; D-Amino acid metabolism; Nitrogen metabolism
